# Cell wall organisation > pectin > rhamnogalacturonan II > biosynthesis > 2-keto-3-deoxymanno-octulosonic acid (KDO) biosynthesis > D-arabinose-5-phosphate isomerase

Organism: Oryza alta
Source: MapMan bin assignment (PLAZA 5.0)

Genes assigned to this bin (2):
- GWHGAZTO016634
- GWHGAZTO068372

Identifier: 21.3.3.1.2.1
Parent bin: Cell wall organisation > pectin > rhamnogalacturonan II > biosynthesis > 2-keto-3-deoxymanno-octulosonic acid (KDO) biosynthesis
